L-homocysteine biosynthesis in Caldisericum exile AZM16c01

Class: Amino-acid biosynthesis. Proteins placed by automatic annotation (unreviewed entries).

Sub-pathway: L-homocysteine from S-adenosyl-L-homocysteine
Step 1 of 1: adenosylhomocysteinase (EC 3.13.2.1). Genes: ahcY (CSE_05520, A0A7U6GE11)
  S-adenosyl-L-homocysteine + H2O = L-homocysteine + adenosine [RHEA:21708]
